L-threonine biosynthesis in [Clostridium] hylemonae DSM 15053

Class: Amino-acid biosynthesis. Proteins placed by automatic annotation (unreviewed entries).

Sub-pathway: L-threonine from L-aspartate
Step 1 of 5: aspartate kinase (EC 2.7.2.4). Genes: CLOHYLEM_04934 (C0BYP5)
  L-aspartate + ATP = 4-phospho-L-aspartate + ADP [RHEA:23776]
Step 3 of 5: homoserine dehydrogenase (EC 1.1.1.3). Genes: CLOHYLEM_04706 (C0BY19), CLOHYLEM_04936 (C0BYP7)
  L-homoserine + NADP(+) = L-aspartate 4-semialdehyde + NADPH + H(+) [RHEA:15761]

Not placed at a step:
Other members. Genes: asd (CLOHYLEM_04193, C0BWL0)
